Organism: Cobetia crustatorum. Proteins placed by automatic annotation (unreviewed entries).

Sub-pathway: 2-hydroxy-3-oxobutyl phosphate from D-ribulose 5-phosphate
Step 1 of 1: 3,4-dihydroxy-2-butanone-4-phosphate synthase (EC 4.1.99.12). Genes: ribB (FQP86_11810, A0A558HJ44)
  D-ribulose 5-phosphate = (2S)-2-hydroxy-3-oxobutyl phosphate + formate + H(+) [RHEA:18457]

Sub-pathway: 5-amino-6-(D-ribitylamino)uracil from GTP
Step 1 of 4: GTP cyclohydrolase II (EC 3.5.4.25). Genes: ribA (FQP86_05605, A0A558HSA7)
  GTP + 4 H2O = 2,5-diamino-6-hydroxy-4-(5-phosphoribosylamino)-pyrimidine + formate + 2 phosphate + 3 H(+) [RHEA:23704]

Sub-pathway: riboflavin from 2-hydroxy-3-oxobutyl phosphate and 5-amino-6-(D-ribitylamino)uracil
Step 1 of 2: 6,7-dimethyl-8-ribityllumazine synthase (EC 2.5.1.78). Genes: ribE (FQP86_11805, A0A558HJ30)
  (2S)-2-hydroxy-3-oxobutyl phosphate + 5-amino-6-(D-ribitylamino)uracil = 6,7-dimethyl-8-(1-D-ribityl)lumazine + phosphate + 2 H2O + H(+) [RHEA:26152]

Not placed at a step:
Other members. Genes: ribD (FQP86_11815, A0A558HJ29)

Pathway: riboflavin biosynthesis (cofactor biosynthesis) in Cobetia crustatorum.
